Complex: Predicted complex HNRNPR-PRMT8
Organism: Homo sapiens
Complex Portal accession: CPX-14739

Components:
- HNRNPR (Heterogeneous nuclear ribonucleoprotein R, UniProt O43390)
- PRMT8 (Protein arginine N-methyltransferase 8, UniProt Q9NR22)

hu.MAP: huMAP3_07615.1
Evidence: machine learning method evidence used in automatic assertion (ECO:0008004)